Valine, leucine and isoleucine degradation - Zobellella denitrificans
KEGG pathway zdf00280
Organism: Zobellella denitrificans (Prokaryotes > Bacteria > other Gammaproteobacteria > Zobellella)
Genes are placed on KEGG's reference pathway by orthology. The organism may not use every step.
Class: Metabolism > Amino acid metabolism

Leucine degradation, leucine => acetoacetate + acetyl-CoA (module M00036, complete in this genome):
1. L-Leucine <=> 4-Methyl-2-oxopentanoate. L-Leucine + 2-Oxoglutarate <=> 4-Methyl-2-oxopentanoate + L-Glutamate (R01090, EC 2.6.1.42). Catalysed by branched-chain amino acid aminotransferase: AN401_18870.
2. 4-Methyl-2-oxopentanoate + Enzyme N6-(lipoyl)lysine => [Dihydrolipoyllysine-residue (2-methylpropanoyl)transferase] S-(3-methylbutanoyl)dihydrolipoyllysine. 4-Methyl-2-oxopentanoate + Thiamin diphosphate <=> 3-Methyl-1-hydroxybutyl-ThPP + CO2 (R07601, EC 1.2.4.4). Catalysed by 2-oxoisovalerate dehydrogenase E1 component subunit alpha: AN401_13235; 2-oxoisovalerate dehydrogenase E1 component subunit beta: AN401_13230. Then: 3-Methyl-1-hydroxybutyl-ThPP + Enzyme N6-(lipoyl)lysine <=> [Dihydrolipoyllysine-residue (2-methylpropanoyl)transferase] S-(3-methylbutanoyl)dihydrolipoyllysine + Thiamin diphosphate (R07602, EC 1.2.4.4). Catalysed by 2-oxoisovalerate dehydrogenase E1 component subunit alpha: AN401_13235; 2-oxoisovalerate dehydrogenase E1 component subunit beta: AN401_13230.
3. [Dihydrolipoyllysine-residue (2-methylpropanoyl)transferase] S-(3-methylbutanoyl)dihydrolipoyllysine => 3-Methylbutanoyl-CoA + Enzyme N6-(dihydrolipoyl)lysine. 3-Methylbutanoyl-CoA + Enzyme N6-(dihydrolipoyl)lysine <=> CoA + [Dihydrolipoyllysine-residue (2-methylpropanoyl)transferase] S-(3-methylbutanoyl)dihydrolipoyllysine (R04097, EC 2.3.1.168). Catalysed by 2-oxoisovalerate dehydrogenase E2 component (dihydrolipoyl transacylase): AN401_13225.
4. Enzyme N6-(dihydrolipoyl)lysine => Enzyme N6-(lipoyl)lysine. Enzyme N6-(dihydrolipoyl)lysine + NAD+ <=> Enzyme N6-(lipoyl)lysine + NADH + H+ (R07618, EC 1.8.1.4). Catalysed by dihydrolipoyl dehydrogenase: AN401_15505, AN401_15920.
5. From the product of step 3: 3-Methylbutanoyl-CoA => 3-Methylcrotonyl-CoA. 3-Methylbutanoyl-CoA + FAD <=> 3-Methylcrotonyl-CoA + FADH2 (R04095, EC 1.3.8.4). Catalysed by isovaleryl-CoA dehydrogenase: AN401_15765.
6. 3-Methylcrotonyl-CoA => 3-Methylglutaconyl-CoA. ATP + 3-Methylcrotonyl-CoA + HCO3- <=> ADP + Orthophosphate + 3-Methylglutaconyl-CoA (R04138, EC 6.4.1.4). Catalysed by 3-methylcrotonyl-CoA carboxylase alpha subunit: AN401_15780; 3-methylcrotonyl-CoA carboxylase beta subunit: AN401_15770.
7. 3-Methylglutaconyl-CoA <=> (S)-3-Hydroxy-3-methylglutaryl-CoA. (S)-3-Hydroxy-3-methylglutaryl-CoA <=> 3-Methylglutaconyl-CoA + H2O (R02085, EC 4.2.1.18). Catalysed by methylglutaconyl-CoA hydratase: AN401_15775.
8. (S)-3-Hydroxy-3-methylglutaryl-CoA => Acetoacetate. (S)-3-Hydroxy-3-methylglutaryl-CoA <=> Acetyl-CoA + Acetoacetate (R01360, EC 4.1.3.4). Catalysed by hydroxymethylglutaryl-CoA lyase: AN401_15785.

Further reactions:
* 3-Methyl-2-oxobutanoic acid + Thiamin diphosphate => 2-Methyl-1-hydroxypropyl-ThPP. 3-Methyl-2-oxobutanoic acid + Thiamin diphosphate <=> 2-Methyl-1-hydroxypropyl-ThPP + CO2 (R07599, EC 1.2.4.4). Catalysed by 2-oxoisovalerate dehydrogenase E1 component subunit alpha: AN401_13235; 2-oxoisovalerate dehydrogenase E1 component subunit beta: AN401_13230.
* 2-Methyl-1-hydroxypropyl-ThPP + Enzyme N6-(lipoyl)lysine <=> [Dihydrolipoyllysine-residue (2-methylpropanoyl)transferase] S-(2-methylpropanoyl)dihydrolipoyllysine + Thiamin diphosphate (R07600, EC 1.2.4.4). Catalysed by 2-oxoisovalerate dehydrogenase E1 component subunit alpha: AN401_13235; 2-oxoisovalerate dehydrogenase E1 component subunit beta: AN401_13230.
* (S)-3-Methyl-2-oxopentanoic acid + Thiamin diphosphate => 2-Methyl-1-hydroxybutyl-ThPP. (S)-3-Methyl-2-oxopentanoic acid + Thiamin diphosphate <=> 2-Methyl-1-hydroxybutyl-ThPP + CO2 (R07603, EC 1.2.4.4). Catalysed by 2-oxoisovalerate dehydrogenase E1 component subunit alpha: AN401_13235; 2-oxoisovalerate dehydrogenase E1 component subunit beta: AN401_13230.
* Enzyme N6-(lipoyl)lysine + 2-Methyl-1-hydroxybutyl-ThPP => [Dihydrolipoyllysine-residue (2-methylpropanoyl)transferase] S-(2-methylbutanoyl)dihydrolipoyllysine + Thiamin diphosphate. 2-Methyl-1-hydroxybutyl-ThPP + Enzyme N6-(lipoyl)lysine <=> [Dihydrolipoyllysine-residue (2-methylpropanoyl)transferase] S-(2-methylbutanoyl)dihydrolipoyllysine + Thiamin diphosphate (R07604, EC 1.2.4.4). Catalysed by 2-oxoisovalerate dehydrogenase E1 component subunit alpha: AN401_13235; 2-oxoisovalerate dehydrogenase E1 component subunit beta: AN401_13230.
* [Dihydrolipoyllysine-residue (2-methylpropanoyl)transferase] S-(2-methylbutanoyl)dihydrolipoyllysine => (S)-2-Methylbutanoyl-CoA + Enzyme N6-(dihydrolipoyl)lysine. (S)-2-Methylbutanoyl-CoA + Enzyme N6-(dihydrolipoyl)lysine <=> CoA + [Dihydrolipoyllysine-residue (2-methylpropanoyl)transferase] S-(2-methylbutanoyl)dihydrolipoyllysine (R03174, EC 2.3.1.168). Catalysed by 2-oxoisovalerate dehydrogenase E2 component (dihydrolipoyl transacylase): AN401_13225.
* 2-Methylbut-2-enoyl-CoA => (2S,3S)-3-Hydroxy-2-methylbutanoyl-CoA. (2S,3S)-3-Hydroxy-2-methylbutanoyl-CoA <=> 2-Methylbut-2-enoyl-CoA + H2O (R04204, EC 4.2.1.17). Catalysed by enoyl-CoA hydratase: AN401_12610; 3-hydroxyacyl-CoA dehydrogenase / enoyl-CoA hydratase / 3-hydroxybutyryl-CoA epimerase: fadJ (AN401_09905); 3-hydroxyacyl-CoA dehydrogenase / enoyl-CoA hydratase / 3-hydroxybutyryl-CoA epimerase / enoyl-CoA isomerase: fadB (AN401_00085).
* (2S,3S)-3-Hydroxy-2-methylbutanoyl-CoA <=> 2-Methylacetoacetyl-CoA. (2S,3S)-3-Hydroxy-2-methylbutanoyl-CoA + NAD+ <=> 2-Methylacetoacetyl-CoA + NADH + H+ (R04203, EC 1.1.1.35). Catalysed by 3-hydroxyacyl-CoA dehydrogenase / enoyl-CoA hydratase / 3-hydroxybutyryl-CoA epimerase: fadJ; 3-hydroxyacyl-CoA dehydrogenase / enoyl-CoA hydratase / 3-hydroxybutyryl-CoA epimerase / enoyl-CoA isomerase: fadB.
* 2-Methylacetoacetyl-CoA => Propanoyl-CoA + Acetyl-CoA. Propanoyl-CoA + Acetyl-CoA <=> CoA + 2-Methylacetoacetyl-CoA (R00927, EC 2.3.1.16). Catalysed by acetyl-CoA acyltransferase: fadA (AN401_00080), AN401_09910.
* Acetyl-CoA <=> Acetoacetyl-CoA. 2 Acetyl-CoA <=> CoA + Acetoacetyl-CoA (R00238, EC 2.3.1.16, 2.3.1.9). Catalysed by acetyl-CoA C-acetyltransferase: AN401_11865, AN401_15760; acetyl-CoA acyltransferase: fadA, AN401_09910.
* [Dihydrolipoyllysine-residue (2-methylpropanoyl)transferase] S-(2-methylpropanoyl)dihydrolipoyllysine => 2-Methylpropanoyl-CoA + Enzyme N6-(dihydrolipoyl)lysine. 2-Methylpropanoyl-CoA + Enzyme N6-(dihydrolipoyl)lysine <=> CoA + [Dihydrolipoyllysine-residue (2-methylpropanoyl)transferase] S-(2-methylpropanoyl)dihydrolipoyllysine (R02662, EC 2.3.1.168). Catalysed by 2-oxoisovalerate dehydrogenase E2 component (dihydrolipoyl transacylase): AN401_13225.
* 2-Methylprop-2-enoyl-CoA => (S)-3-Hydroxyisobutyryl-CoA. 2-Methylprop-2-enoyl-CoA + H2O <=> (S)-3-Hydroxyisobutyryl-CoA (R04224, EC 4.2.1.17). Catalysed by enoyl-CoA hydratase: AN401_12610; 3-hydroxyacyl-CoA dehydrogenase / enoyl-CoA hydratase / 3-hydroxybutyryl-CoA epimerase: fadJ; 3-hydroxyacyl-CoA dehydrogenase / enoyl-CoA hydratase / 3-hydroxybutyryl-CoA epimerase / enoyl-CoA isomerase: fadB.
* (S)-3-Hydroxyisobutyrate <=> (S)-Methylmalonate semialdehyde. (S)-3-Hydroxyisobutyrate + NAD+ <=> (S)-Methylmalonate semialdehyde + NADH + H+ (R05066, EC 1.1.1.31). Catalysed by 3-hydroxyisobutyrate dehydrogenase: AN401_15735.
* (S)-Methylmalonate semialdehyde => Methylmalonate. (S)-Methylmalonate semialdehyde + NAD+ + H2O <=> Methylmalonate + NADH + H+ (R03869, EC 1.2.1.3). Catalysed by aldehyde dehydrogenase (NAD+): AN401_10805.
* 3-Methylcrotonyl-CoA <=> 3-Hydroxyisovaleryl-CoA. 3-Hydroxyisovaleryl-CoA <=> 3-Methylcrotonyl-CoA + H2O (R04137, EC 4.2.1.17). Catalysed by enoyl-CoA hydratase: AN401_12610; 3-hydroxyacyl-CoA dehydrogenase / enoyl-CoA hydratase / 3-hydroxybutyryl-CoA epimerase: fadJ; 3-hydroxyacyl-CoA dehydrogenase / enoyl-CoA hydratase / 3-hydroxybutyryl-CoA epimerase / enoyl-CoA isomerase: fadB.
* Acetoacetate => Acetoacetyl-CoA. ATP + Acetoacetate + CoA <=> AMP + Diphosphate + Acetoacetyl-CoA (R01357, EC 6.2.1.16). Catalysed by acetoacetyl-CoA synthetase: AN401_15420.
* L-Valine <=> 3-Methyl-2-oxobutanoic acid. L-Valine + 2-Oxoglutarate <=> 3-Methyl-2-oxobutanoic acid + L-Glutamate (R01214, EC 2.6.1.42). Catalysed by branched-chain amino acid aminotransferase: AN401_18870.
* 2-Methyl-3-oxopropanoate => Propanoyl-CoA. 2-Methyl-3-oxopropanoate + CoA + NAD+ <=> Propanoyl-CoA + CO2 + NADH + H+ (R00922, EC 1.2.1.27). Catalysed by malonate-semialdehyde dehydrogenase (acetylating) / methylmalonate-semialdehyde dehydrogenase: AN401_06330, AN401_07835, AN401_15755.
* L-Isoleucine <=> (S)-3-Methyl-2-oxopentanoic acid. L-Isoleucine + 2-Oxoglutarate <=> (S)-3-Methyl-2-oxopentanoic acid + L-Glutamate (R02199, EC 2.6.1.42). Catalysed by branched-chain amino acid aminotransferase: AN401_18870.
* L-3-Aminoisobutanoate <=> (S)-Methylmalonate semialdehyde. L-Alanine + (S)-Methylmalonate semialdehyde <=> Pyruvate + L-3-Aminoisobutanoate (R04187, EC 2.6.1.18). Catalysed by beta-alanine--pyruvate transaminase: AN401_07830, AN401_09380.
* L-3-Aminoisobutanoate <=> (S)-Methylmalonate semialdehyde. L-3-Aminoisobutanoate + 2-Oxoglutarate <=> (S)-Methylmalonate semialdehyde + L-Glutamate (R04188, EC 2.6.1.22). Catalysed by 4-aminobutyrate aminotransferase / (S)-3-amino-2-methylpropionate transaminase / 5-aminovalerate transaminase: AN401_14940.

Modules complete in this genome:
* Leucine degradation, leucine => acetoacetate + acetyl-CoA (M00036)
